# altered transforming growth factor-beta Smad dependent signaling pathway

Organism: Chinchilla lanigera
Source: Rat Genome Database Pathway Ontology annotations
Evidence codes: ISO sequence orthology

A transfoming growth factor-beta Smad dependent signaling pathway that deviates from what its normal course should be. Altered TGF-beta Smad dependent signaling has been implicated in vascular conditions and tumorigenesis.

Genes annotated directly (7):
- Smad3 (SMAD family member 3): ISO PMID:17613544
- Tgfbr2 (transforming growth factor beta receptor 2): ISO PMID:17613544
- Smad4 (SMAD family member 4): ISO PMID:17613544
- Smad7 (SMAD family member 7): ISO PMID:18662538
- Tgfb1 (transforming growth factor beta 1): ISO PMID:17613544
- Smad2 (SMAD family member 2): ISO PMID:17613544
- Tgfbr1 (transforming growth factor beta receptor 1): ISO PMID:17613544

Identifier: PW:0000614
Parent terms: is a transforming growth factor-beta Smad dependent signaling pathway; is a altered transforming growth factor-beta signaling pathway; is a altered signaling pathway pertinent to development
